CDP-diacylglycerol biosynthesis in Bodo saltans

Class: Phospholipid metabolism. Proteins placed by automatic annotation (unreviewed entries).

Sub-pathway: CDP-diacylglycerol from sn-glycerol 3-phosphate
Step 3 of 3: phosphatidate cytidylyltransferase (EC 2.7.7.41). Genes: BSAL_62780 (A0A0S4IRI0), BSAL_40570 (A0A0S4JNH9)
  a 1,2-diacyl-sn-glycero-3-phosphate + CTP + H(+) = a CDP-1,2-diacyl-sn-glycerol + diphosphate [RHEA:16229]
